L-tyrosine biosynthesis in Millerozyma farinosa CBS 7064

Class: Amino-acid biosynthesis. Proteins placed by automatic annotation (unreviewed entries).

Sub-pathway: (4-hydroxyphenyl)pyruvate from prephenate (NADP(+) route)
Step 1 of 1: prephenate dehydrogenase (NADP(+)) (EC 1.3.1.13). Genes: Piso0_002526 (GNLVRS01_PISO0J13913g, G8YCU9), Piso0_002526 (GNLVRS01_PISO0I12086g, G8YFA0)
  prephenate + NADP(+) = 3-(4-hydroxyphenyl)pyruvate + CO2 + NADPH [RHEA:21640]
